A KEGG organism pathway
Organism: Streptomyces cyaneogriseus (Prokaryotes > Bacteria > Actinomycetota > Streptomyces)
Projected from a reference pathway through KEGG orthologs, so not all of it need apply to this organism.

Reaction sequence 1 (genes listed for only part of it)
(1) Acetyl-CoA <=> Malonyl-CoA. ATP + Acetyl-CoA + HCO3- <=> ADP + Orthophosphate + Malonyl-CoA (R00742, EC 6.4.1.2). Catalysed by acetyl-CoA/propionyl-CoA/long-chain acyl-CoA carboxylase, biotin carboxylase, biotin carboxyl carrier protein: TU94_20595, TU94_12145.
(2) Malonyl-CoA => Malonyl-[acyl-carrier protein]. Malonyl-CoA + Acyl-carrier protein <=> CoA + Malonyl-[acyl-carrier protein] (R01626, EC 2.3.1.39). Catalysed by [acyl-carrier-protein] S-malonyltransferase: TU94_02995, TU94_10300.
(3) From the substrate of step 1: Acetyl-CoA => Acetyl-[acyl-carrier protein]. Reaction R01624. No gene is listed for this step.
(4) Acetyl-[acyl-carrier protein] + Malonyl-[acyl-carrier protein] => Acetoacetyl-[acp]. Acetyl-[acyl-carrier protein] + Malonyl-[acyl-carrier protein] <=> Acetoacetyl-[acp] + CO2 + Acyl-carrier protein (R04355, EC 2.3.1.179). Catalysed by 3-oxoacyl-[acyl-carrier-protein] synthase II: TU94_10315.
* Alternative to steps 3-4: Acetyl-CoA + Malonyl-[acyl-carrier protein] => Acetoacetyl-[acp]. Acetyl-CoA + Malonyl-[acyl-carrier protein] <=> Acetoacetyl-[acp] + CoA + CO2 (R10707, EC 2.3.1.180). Catalysed by 3-oxoacyl-[acyl-carrier-protein] synthase III: TU94_10305, TU94_30685, TU94_27955, TU94_00835.

Further reactions
* Acetoacetyl-[acp] <=> (3R)-3-Hydroxybutanoyl-[acyl-carrier protein]. (3R)-3-Hydroxybutanoyl-[acyl-carrier protein] + NADP+ <=> Acetoacetyl-[acp] + NADPH + H+ (R04533, EC 1.1.1.100). Catalysed by 3-oxoacyl-[acyl-carrier protein] reductase: TU94_00465, TU94_15860, fabG (TU94_18915), TU94_07665, TU94_07755, TU94_05220, TU94_05420, TU94_05465, TU94_26885, TU94_03255.
* But-2-enoyl-[acyl-carrier protein] <=> Butyryl-[acp]. Butyryl-[acp] + NAD+ <=> But-2-enoyl-[acyl-carrier protein] + NADH + H+ (R04429, EC 1.3.1.9). Catalysed by enoyl-[acyl-carrier protein] reductase II: TU94_31550.
* Butyryl-[acp] + Malonyl-[acyl-carrier protein] => 3-Oxohexanoyl-[acp]. Butyryl-[acp] + Malonyl-[acyl-carrier protein] <=> 3-Oxohexanoyl-[acp] + CO2 + Acyl-carrier protein (R04952, EC 2.3.1.179). Catalysed by 3-oxoacyl-[acyl-carrier-protein] synthase II: TU94_10315.
* 3-Oxohexanoyl-[acp] <=> (3R)-3-Hydroxyhexanoyl-[acyl-carrier protein]. (3R)-3-Hydroxyhexanoyl-[acyl-carrier protein] + NADP+ <=> 3-Oxohexanoyl-[acp] + NADPH + H+ (R04953, EC 1.1.1.100). Catalysed by 3-oxoacyl-[acyl-carrier protein] reductase: TU94_00465, TU94_15860, fabG, TU94_07665, TU94_07755, TU94_05220, TU94_05420, TU94_05465, TU94_26885, TU94_03255.
* trans-Hex-2-enoyl-[acp] <=> Hexanoyl-[acp]. Hexanoyl-[acp] + NAD+ <=> trans-Hex-2-enoyl-[acp] + NADH + H+ (R04955, EC 1.3.1.9). Catalysed by enoyl-[acyl-carrier protein] reductase II: TU94_31550.
* Hexanoyl-[acp] + Malonyl-[acyl-carrier protein] => 3-Oxooctanoyl-[acp]. Hexanoyl-[acp] + Malonyl-[acyl-carrier protein] <=> 3-Oxooctanoyl-[acp] + CO2 + Acyl-carrier protein (R04957, EC 2.3.1.179). Catalysed by 3-oxoacyl-[acyl-carrier-protein] synthase II: TU94_10315.
* 3-Oxooctanoyl-[acp] <=> (3R)-3-Hydroxyoctanoyl-[acyl-carrier protein]. (3R)-3-Hydroxyoctanoyl-[acyl-carrier protein] + NADP+ <=> 3-Oxooctanoyl-[acp] + NADPH + H+ (R04536, EC 1.1.1.100). Catalysed by 3-oxoacyl-[acyl-carrier protein] reductase: TU94_00465, TU94_15860, fabG, TU94_07665, TU94_07755, TU94_05220, TU94_05420, TU94_05465, TU94_26885, TU94_03255.
* trans-Oct-2-enoyl-[acp] <=> Octanoyl-[acp]. Octanoyl-[acp] + NAD+ <=> trans-Oct-2-enoyl-[acp] + NADH + H+ (R04958, EC 1.3.1.9). Catalysed by enoyl-[acyl-carrier protein] reductase II: TU94_31550.
* Octanoyl-[acp] + Malonyl-[acyl-carrier protein] => 3-Oxodecanoyl-[acp]. Octanoyl-[acp] + Malonyl-[acyl-carrier protein] <=> 3-Oxodecanoyl-[acp] + CO2 + Acyl-carrier protein (R04960, EC 2.3.1.179). Catalysed by 3-oxoacyl-[acyl-carrier-protein] synthase II: TU94_10315.
* 3-Oxodecanoyl-[acp] <=> (3R)-3-Hydroxydecanoyl-[acyl-carrier protein]. (3R)-3-Hydroxydecanoyl-[acyl-carrier protein] + NADP+ <=> 3-Oxodecanoyl-[acp] + NADPH (R04534, EC 1.1.1.100). Catalysed by 3-oxoacyl-[acyl-carrier protein] reductase: TU94_00465, TU94_15860, fabG, TU94_07665, TU94_07755, TU94_05220, TU94_05420, TU94_05465, TU94_26885, TU94_03255.
* trans-Dec-2-enoyl-[acp] <=> Decanoyl-[acp]. Decanoyl-[acp] + NAD+ <=> trans-Dec-2-enoyl-[acp] + NADH + H+ (R04961, EC 1.3.1.9). Catalysed by enoyl-[acyl-carrier protein] reductase II: TU94_31550.
* Decanoyl-[acp] + Malonyl-[acyl-carrier protein] => 3-Oxododecanoyl-[acp]. Decanoyl-[acp] + Malonyl-[acyl-carrier protein] <=> 3-Oxododecanoyl-[acp] + CO2 + Acyl-carrier protein (R04963, EC 2.3.1.179). Catalysed by 3-oxoacyl-[acyl-carrier-protein] synthase II: TU94_10315.
* 3-Oxododecanoyl-[acp] <=> (3R)-3-Hydroxydodecanoyl-[acyl-carrier protein]. (3R)-3-Hydroxydodecanoyl-[acyl-carrier protein] + NADP+ <=> 3-Oxododecanoyl-[acp] + NADPH + H+ (R04964, EC 1.1.1.100). Catalysed by 3-oxoacyl-[acyl-carrier protein] reductase: TU94_00465, TU94_15860, fabG, TU94_07665, TU94_07755, TU94_05220, TU94_05420, TU94_05465, TU94_26885, TU94_03255.
* trans-Dodec-2-enoyl-[acp] <=> Dodecanoyl-[acyl-carrier protein]. Dodecanoyl-[acyl-carrier protein] + NAD+ <=> trans-Dodec-2-enoyl-[acp] + NADH + H+ (R04724, EC 1.3.1.9). Catalysed by enoyl-[acyl-carrier protein] reductase II: TU94_31550.
* Dodecanoyl-[acyl-carrier protein] + Malonyl-[acyl-carrier protein] => 3-Oxotetradecanoyl-[acp]. Dodecanoyl-[acyl-carrier protein] + Malonyl-[acyl-carrier protein] <=> 3-Oxotetradecanoyl-[acp] + CO2 + Acyl-carrier protein (R04726, EC 2.3.1.179). Catalysed by 3-oxoacyl-[acyl-carrier-protein] synthase II: TU94_10315.
* 3-Oxotetradecanoyl-[acp] <=> (3R)-3-Hydroxytetradecanoyl-[acyl-carrier protein]. (3R)-3-Hydroxytetradecanoyl-[acyl-carrier protein] + NADP+ <=> 3-Oxotetradecanoyl-[acp] + NADPH + H+ (R04566, EC 1.1.1.100). Catalysed by 3-oxoacyl-[acyl-carrier protein] reductase: TU94_00465, TU94_15860, fabG, TU94_07665, TU94_07755, TU94_05220, TU94_05420, TU94_05465, TU94_26885, TU94_03255.
* trans-Tetradec-2-enoyl-[acp] <=> Tetradecanoyl-[acp]. Tetradecanoyl-[acp] + NAD+ <=> trans-Tetradec-2-enoyl-[acp] + NADH + H+ (R04966, EC 1.3.1.9). Catalysed by enoyl-[acyl-carrier protein] reductase II: TU94_31550.
* Tetradecanoyl-[acp] + Malonyl-[acyl-carrier protein] => 3-Oxohexadecanoyl-[acp]. Tetradecanoyl-[acp] + Malonyl-[acyl-carrier protein] <=> 3-Oxohexadecanoyl-[acp] + CO2 + Acyl-carrier protein (R04968, EC 2.3.1.179). Catalysed by 3-oxoacyl-[acyl-carrier-protein] synthase II: TU94_10315.
* 3-Oxohexadecanoyl-[acp] <=> (3R)-3-Hydroxypalmitoyl-[acyl-carrier protein]. (3R)-3-Hydroxypalmitoyl-[acyl-carrier protein] + NADP+ <=> 3-Oxohexadecanoyl-[acp] + NADPH + H+ (R04543, EC 1.1.1.100). Catalysed by 3-oxoacyl-[acyl-carrier protein] reductase: TU94_00465, TU94_15860, fabG, TU94_07665, TU94_07755, TU94_05220, TU94_05420, TU94_05465, TU94_26885, TU94_03255.
* trans-Hexadec-2-enoyl-[acp] <=> Hexadecanoyl-[acp]. Hexadecanoyl-[acp] + NAD+ <=> trans-Hexadec-2-enoyl-[acp] + NADH + H+ (R04969, EC 1.3.1.9). Catalysed by enoyl-[acyl-carrier protein] reductase II: TU94_31550.
* Hexadecanoic acid => Palmitoyl-CoA. ATP + Hexadecanoic acid + CoA <=> AMP + Palmitoyl-CoA + Diphosphate (R01280, EC 6.2.1.3). Catalysed by long-chain-fatty-acid---CoA ligase: TU94_01785, TU94_02265, TU94_11865, TU94_18925, TU94_09245, TU94_07155, TU94_27815, TU94_29495, TU94_11045.
* Acyl-[acyl-carrier protein] + Malonyl-[acyl-carrier protein] => 3-Oxoacyl-[acyl-carrier protein]. Acyl-[acyl-carrier protein] + Malonyl-[acyl-carrier protein] <=> 3-Oxoacyl-[acyl-carrier protein] + CO2 + Acyl-carrier protein (R02768, EC 2.3.1.179). Catalysed by 3-oxoacyl-[acyl-carrier-protein] synthase II: TU94_10315.
* 3-Oxoacyl-[acyl-carrier protein] <=> (3R)-3-Hydroxyacyl-[acyl-carrier protein]. (3R)-3-Hydroxyacyl-[acyl-carrier protein] + NADP+ <=> 3-Oxoacyl-[acyl-carrier protein] + NADPH + H+ (R02767, EC 1.1.1.100). Catalysed by 3-oxoacyl-[acyl-carrier protein] reductase: TU94_00465, TU94_15860, fabG, TU94_07665, TU94_07755, TU94_05220, TU94_05420, TU94_05465, TU94_26885, TU94_03255.
* trans-2,3-Dehydroacyl-[acyl-carrier protein] <=> Acyl-[acyl-carrier protein]. Acyl-[acyl-carrier protein] + NAD+ <=> trans-2,3-Dehydroacyl-[acyl-carrier protein] + NADH + H+ (R01403, EC 1.3.1.9). Catalysed by enoyl-[acyl-carrier protein] reductase II: TU94_31550.
* Hexadecanoyl-[acp] + Malonyl-[acyl-carrier protein] => 3-Oxostearoyl-[acp]. Hexadecanoyl-[acp] + Malonyl-[acyl-carrier protein] <=> 3-Oxostearoyl-[acp] + Acyl-carrier protein + CO2 (R07762, EC 2.3.1.179). Catalysed by 3-oxoacyl-[acyl-carrier-protein] synthase II: TU94_10315.
* 3-Oxostearoyl-[acp] <=> (3R)-3-Hydroxyoctadecanoyl-[acyl-carrier protein]. 3-Oxostearoyl-[acp] + NADPH + H+ <=> (3R)-3-Hydroxyoctadecanoyl-[acyl-carrier protein] + NADP+ (R07763, EC 1.1.1.100). Catalysed by 3-oxoacyl-[acyl-carrier protein] reductase: TU94_00465, TU94_15860, fabG, TU94_07665, TU94_07755, TU94_05220, TU94_05420, TU94_05465, TU94_26885, TU94_03255.
* (2E)-Octadecenoyl-[acp] <=> Octadecanoyl-[acyl-carrier protein]. (2E)-Octadecenoyl-[acp] + NADH + H+ <=> Octadecanoyl-[acyl-carrier protein] + NAD+ (R07765, EC 1.3.1.9). Catalysed by enoyl-[acyl-carrier protein] reductase II: TU94_31550.
* Octadecanoyl-[acyl-carrier protein] => Oleoyl-[acyl-carrier protein]. Octadecanoyl-[acyl-carrier protein] + 2 Reduced ferredoxin + Oxygen + 2 H+ <=> Oleoyl-[acyl-carrier protein] + 2 Oxidized ferredoxin + 2 H2O (R03370, EC 1.14.19.2). Catalysed by acyl-[acyl-carrier protein] desaturase: TU94_28820.
* Hexadecanoyl-[acp] => Hexadecenoyl-[acyl-carrier protein]. Hexadecanoyl-[acp] + 2 Reduced ferredoxin + Oxygen + 2 H+ <=> Hexadecenoyl-[acyl-carrier protein] + 2 Oxidized ferredoxin + 2 H2O (R08161, EC 1.14.19.2). Catalysed by acyl-[acyl-carrier protein] desaturase: TU94_28820.
* Long-chain fatty acid => Long-chain acyl-CoA. ATP + Long-chain fatty acid + CoA <=> AMP + Diphosphate + Long-chain acyl-CoA (R00390, EC 6.2.1.3). Catalysed by long-chain-fatty-acid---CoA ligase: TU94_01785, TU94_02265, TU94_11865, TU94_18925, TU94_09245, TU94_07155, TU94_27815, TU94_29495, TU94_11045.

Other genes on the map
* TU94_00840: acyl carrier protein [K02078]
* TU94_10310: acyl carrier protein [K02078]
* TU94_04300: phosphopantetheine-binding protein [K02078]

The pathway described above: Fatty acid biosynthesis - Streptomyces cyaneogriseus
KEGG pathway scw00061
Class: Metabolism > Lipid metabolism

Modules complete in this genome
* beta-Oxidation, acyl-CoA synthesis (M00086)
